Organism: Lotus japonicus
Source: MapMan bin assignment (MapMan store resource 543)

Nucleoporin (1):
lotjagi2g1v0241300

MapMan bin: Protein translocation > nucleus > nuclear pore complex (NPC) > transmembrane ring
Identifier: 23.5.1.4
Parent bin: Protein translocation > nucleus > nuclear pore complex (NPC)
Child terms with annotated genes: Protein translocation > nucleus > nuclear pore complex (NPC) > transmembrane ring > nucleoporin (GP210) (1)
